Organism: Trifolium pratense
Source: MapMan bin assignment (PLAZA 5.0)

Genes assigned to this bin (1):
- TPR.G24289

MapMan bin: Chromatin organisation > post-translational histone modification > histone lysine methylation > class-I histone methyltransferase activities > PRC2 histone methylation complex > associated protein factors > chromatin-silencing modulator (ALP1)
Identifier: 12.3.3.2.1.2.4
Parent bin: Chromatin organisation > post-translational histone modification > histone lysine methylation > class-I histone methyltransferase activities > PRC2 histone methylation complex > associated protein factors
